A KEGG organism pathway
Organism: Cellulomonas palmilytica (Prokaryotes > Bacteria > Actinomycetota > Cellulomonas)
Projected from a reference pathway through KEGG orthologs, so not all of it need apply to this organism.

Reactions:
Dolichyl phosphate D-mannose + [Protein]-L-serine <=> Dolichyl phosphate + G13027 (R07620, EC 2.4.1.109). Catalysed by dolichyl-phosphate-mannose-protein mannosyltransferase: F1D97_06535.

The pathway described above: Other types of O-glycan biosynthesis - Cellulomonas palmilytica
KEGG pathway cpal00514
Class: Metabolism > Glycan biosynthesis and metabolism

O-linked glycosylation is the attachment of monosaccharides to the hydroxyl groups of amino acids, mostly serine and threonine, and is found in eukaryotes, archaea and bacteria. O-glycans exhibit diverse types of modifications where the innermost monosaccharide is N-acetylgalactosamine (map00512), mannose in mammals (map00515), and others (this map) including N-acetylglucosamine, fucose, glucose, galactose, mannose in yeast and arabinose in plants.
